A KEGG organism pathway
Organism: Salinimicrobium sp. 3283s (Prokaryotes > Bacteria > Bacteroidota > Salinimicrobium)
Genes are placed on KEGG's reference pathway by orthology. The organism may not use every step.
Only part of this genome's gene assignments is listed here.

## Interactions and regulation (reference wiring, genes placed by orthology)
* Key: -> activation, -| inhibition, => induced expression, =| repressed expression, --- binding, -+- dissociation, ..> indirect effect, -/- lost interaction, ... state change.
* Cobamide coenzyme -> VS868_00375 [MUT]
* Cobamide coenzyme --- meaB
* meaB --- VS868_00375 [MUT]

## Genes
* VS868_00375: methylmalonyl-CoA mutase subunit beta [K01847; EC 5.4.99.2]
* meaB (VS868_10610): GTPase [K07588; EC 3.6.5.-]

The pathway described above: Cobalamin transport and metabolism - Salinimicrobium sp. 3283s
KEGG pathway sazs04980
Class: Organismal Systems > Digestive system
